One subsystem of EMBL GEMs Porphyromonas levii DSM 23370, a genome-scale metabolic model of Porphyromonas levii DSM 23370: 53 reactions and 46 genes.
The model file names no subsystems; reactions are grouped by the subsystem or pathway that their identifiers have in BiGG, VMH, KEGG or MetaCyc, so a group may be only a fragment of its pathway.

1. Arabinose-5-phosphate isomerase, EC 5.3.1.13
   D-Ribulose 5-phosphate <-> D-Arabinose 5-phosphate  (cytosol)

2. Acetyl-CoA:acetoacetyl-CoA transferase, EC 2.8.3.8
   Acetoacetate + Acetyl-CoA -> Acetoacetyl-CoA + Acetate  (cytosol)
   Genes: IX315_RS08395 [WP_018357945_1] and WP_026215592.1

3. N-acetylmuramate 6-phosphate hydrolase, EC 4.2.1.126
   N-acetylmuramate 6-phosphate + H2O -> N-Acetyl-D-glucosamine 6-phosphate + D-Lactate  (cytosol)
   Genes: WP_026215770.1

4. N-Acetylneuraminate lyase, EC 4.1.3.3
   N-Acetylneuraminate -> N-Acetyl-D-mannosamine + Pyruvate  (cytosol)
   Genes: IX315_RS04380 [WP_018358109_1]

5. Alcohol dehydrogenase (glycerol), EC 1.1.1.72
   D-Glyceraldehyde + H+ + NADH <-> Glycerol + NAD+  (cytosol)
   Genes: kdd [WP_018357939_1] or WP_018358695.1

6. Alcohol dehydrogenase (butanol), EC 1.1.1, 1.1.1.-
   NAD+ + Butanol <-> Butanal + H+ + NADH  (cytosol)
   Genes: IX315_RS02110 [WP_018357742_1]

7. L-fucose isomerase, EC 5.3.1.3
   D Arabinose <-> D-Ribulose  (cytosol)
   Genes: WP_018357827.1

8. Acetyl-CoA:butyrate-CoA transferase, EC 2.8.3.8
   Acetyl-CoA + Butyrate (n-C4:0) -> Acetate + Butanoyl-CoA  (cytosol)
   Genes: IX315_RS08395 [WP_018357945_1] and WP_026215592.1

9. 3,5-cyclic-nucleotide phosphodiesterase
   H2O + Cyclic diguanosine monophosphate -> H+ + 5-Phosphoguanylyl(3->5)guanosine  (cytosol)
   Genes: IX315_RS05395 [WP_018357911_1]

10. D(-)-tartrate dehydratase, EC 4.2.1.81
   D-tartrate -> H2O + Oxaloacetate  (cytosol)
   Genes: WP_018357734.1

11. Glycerol-3-phosphate dehydrogenase (NADP), EC 1.1.1.94
   Glycerol 3-phosphate + NADP+ <-> Dihydroxyacetone phosphate + H+ + NADPH  (cytosol)
   Genes: WP_018359362.1

12. Alkaline phosphatase, EC 3.1.3.2
   Dihydroxyacetone phosphate + H2O -> Dihydroxyacetone + Phosphate  (cytosol)
   Genes: WP_018357645.1

13. Tagatose-bisphosphate aldolase, EC 4.1.2.40
   D-Tagatose 1,6-biphosphate <-> Dihydroxyacetone phosphate + Glyceraldehyde 3-phosphate  (cytosol)

14. Glucosamine-6-phosphate deaminase, EC 3.5.99.6
   D-Glucosamine 6-phosphate + H2O -> D-Fructose 6-phosphate + Ammonium  (cytosol)
   Genes: nagB [WP_018357488_1] or WP_018357646.1

15. Mannose-6-phosphate isomerase, EC 5.3.1.8
   D-Mannose 6-phosphate <-> D-Fructose 6-phosphate  (cytosol)
   Genes: IX315_RS07790 [WP_018357681_1] or IX315_RS06245 [WP_018357816_1] or WP_083900355.1

16. Galactitol-1-phosphate dehydrogenase, EC 1.1.1.251, 1.1.1.
   Galactitol 1-phosphate + NAD+ <-> H+ + NADH + D-Tagatose 6-phosphate  (cytosol)

17. Phosphofructokinase, EC 2.7.1.56
   ATP + D-Tagatose 6-phosphate -> ADP + H+ + D-Tagatose 1,6-biphosphate  (cytosol)
   Genes: WP_018358391.1 or WP_018358463.1

18. Hexokinase (D-mannose:ATP), EC 2.7.1.7
   ATP + D-Mannose -> ADP + H+ + D-Mannose 6-phosphate  (cytosol)

19. Phosphomannomutase, EC 5.4.2.8
   D-Mannose 1-phosphate <-> D-Mannose 6-phosphate  (cytosol)
   Genes: WP_018357667.1 or glmM [WP_018358763_1]

20. Hydroxypyruvate isomerase, EC 5.3.1.22
   Hydroxypyruvate <-> 2-Hydroxy-3-oxopropanoate  (cytosol)

21. Tartronate semialdehyde reductase, EC 1.1.1.60
   2-Hydroxy-3-oxopropanoate + H+ + NADH <-> (R)-Glycerate + NAD+  (cytosol)

22. Hydroxypyruvate reductase (NADH), EC 1.1.1.81
   H+ + Hydroxypyruvate + NADH -> (R)-Glycerate + NAD+  (cytosol)
   Genes: IX315_RS00295 [WP_018357473_1] or IX315_RS06060 [WP_018358830_1]

23. Acetyl-CoA:hexanoate-CoA transferase, EC 2.8.3.8
   Acetyl-CoA + Hexanoate (n-C6:0) -> Acetate + Hexanoyl-CoA (n-C6:0CoA)  (cytosol)
   Genes: IX315_RS08395 [WP_018357945_1] and WP_026215592.1

24. Ketoinositol reductase
   Myo-Inositol + NADP+ <-> H+ + NADPH + 2-Inosose  (cytosol)
   Genes: WP_026215663.1

25. B-galactosidase, EC 3.2.1.23
   H2O + Lactose -> D-Galactose + D-Glucose  (cytosol)
   Genes: WP_018357380.1 or WP_018358515.1

26. Galactokinase, EC 2.7.1.6
   ATP + D-Galactose <-> ADP + Alpha-D-Galactose 1-phosphate + H+  (cytosol)
   Genes: galK [WP_018358533_1]

27. Lactaldehyde dehydrogenase, EC 1.2.1.22
   H2O + L-Lactaldehyde + NAD+ -> 2 H+ + L-Lactate + NADH  (cytosol)
   Genes: IX315_RS02110 [WP_018357742_1]

28. Lacaldehyde reductase (S-propane-1,2-diol forming), EC 1.1.1.77
   H+ + L-Lactaldehyde + NADH <-> (S)-Propane-1,2-diol + NAD+  (cytosol)
   Genes: IX315_RS02105 [WP_018357741_1]

29. 2-Oxobutanoate formate lyase, EC 2.3.1.54
   2-Oxobutanoate + CoA -> Formate + Propanoyl-CoA  (cytosol)
   Genes: pflB [WP_018358105_1] or (pflB [WP_018358105_1] and pflA [WP_026215615_1])

30. Pyruvate synthase
   2-Oxobutanoate + CoA + Ferredoxin (oxidized form 4:2) <-> CO2 + H+ + Propanoyl-CoA + Ferredoxin (reduced form 4:2)  (cytosol)

31. 4-methyl-2-oxopentaoate dehydrogenase (ferredoxin)
   4-Methyl-2-oxopentanoate + CoA + Ferredoxin (oxidized form 4:2) <-> CO2 + H+ + Isovaleryl-CoA + Ferredoxin (reduced form 4:2)  (cytosol)

32. 3-oxoacid CoA-transferase (Succinyl-CoA: 3-methylbutanoate)
   Succinyl-CoA + 3-Methylbutanoic acid <-> Succinate + Isovaleryl-CoA  (cytosol)
   Genes: WP_018357887.1

33. Propanoyl-CoA: succinate CoA-transferase, EC 2.8.3.1
   Propanoyl-CoA + Succinate -> Propionate (n-C3:0) + Succinyl-CoA  (cytosol)
   Genes: WP_018357710.1

34. Acetate-CoA ligase (ADP-forming), EC 6.2.1.13
   ATP + CoA + Propionate (n-C3:0) -> ADP + Phosphate + Propanoyl-CoA  (cytosol)

35. Phosphate acetyltransferase, EC 2.3.1.8
   Phosphate + Propanoyl-CoA -> CoA + Propanoyl phosphate  (cytosol)
   Genes: WP_018357980.1

36. Propionate kinase, EC 2.7.2.15
   ADP + Propanoyl phosphate <-> ATP + Propionate (n-C3:0)  (cytosol)
   Genes: IX315_RS01980 [WP_018357981_1]

37. Methylmalonyl-CoA mutase
   Succinyl-CoA -> (S)-Methylmalonyl-CoA  (cytosol)
   Genes: scpA [WP_018359262_1]

38. Methylmalonyl-CoA decarboxylase, EC 4.1.1.9
   H+ + (S)-Methylmalonyl-CoA -> CO2 + Propanoyl-CoA  (cytosol)

39. Methylmalonyl-CoA epimerase, EC 5.1.99.1
   (R)-Methylmalonyl-CoA <-> (S)-Methylmalonyl-CoA  (cytosol)
   Genes: mce [WP_018358211_1]

40. Methylmalonyl-CoA mutase, EC 5.4.99.2
   Succinyl-CoA -> (R)-Methylmalonyl-CoA  (cytosol)
   Genes: scpA [WP_018359262_1] or (WP_018359261.1 and scpA [WP_018359262_1])

41. Phosphopentomutase 2 (deoxyribose), EC 5.4.2.7
   2-Deoxy-D-ribose 1-phosphate <-> 2-Deoxy-D-ribose 5-phosphate  (cytosol)

42. Deoxyribose-phosphate aldolase, EC 4.1.2.4
   2-Deoxy-D-ribose 5-phosphate -> Acetaldehyde + Glyceraldehyde 3-phosphate  (cytosol)
   Genes: WP_018357354.1

43. Trehalose-6-phosphate hydrolase, EC 3.2.1.93
   H2O + Alpha,alpha'-Trehalose 6-phosphate -> D-Glucose 6-phosphate + D-Glucose  (cytosol)
   Genes: WP_018358087.1

44. Phosphoglucomutase, EC 5.4.2.5
   D-Glucose 1-phosphate <-> D-Glucose 6-phosphate  (cytosol)
   Genes: IX315_RS01810 [WP_026215744_1]

45. UDPglucose 4-epimerase, EC 5.1.3.2
   UDPglucose <-> UDPgalactose  (cytosol)
   Genes: WP_018357339.1 or WP_018358103.1 or WP_018358688.1 or IX315_RS01655 [WP_018358932_1] or galE [WP_018359042_1]

46. Amylomaltase (maltotriose), EC 2.4.1.25
   Maltose + Maltotriose -> D-Glucose + Maltotetraose  (cytosol)
   Genes: WP_018358392.1

47. Amylomaltase (maltotetraose), EC 2.4.1.25
   Maltose + Maltotetraose -> D-Glucose + Maltopentaose  (cytosol)
   Genes: WP_018358392.1

48. Amylomaltase (maltopentaose), EC 2.4.1.25
   Maltose + Maltopentaose -> D-Glucose + Maltohexaose  (cytosol)
   Genes: WP_018358392.1

49. Amylomaltase (maltohexaose), EC 2.4.1.25
   Maltose + Maltohexaose -> D-Glucose + Maltoheptaose  (cytosol)
   Genes: WP_018358392.1

50. Maltodextrin phosphorylase (maltoheptaose), EC 2.4.1.1
   Maltoheptaose + Phosphate <-> D-Glucose 1-phosphate + Maltohexaose  (cytosol)

51. Maltodextrin phosphorylase (maltopentaose), EC 2.4.1.1
   Maltopentaose + Phosphate <-> D-Glucose 1-phosphate + Maltotetraose  (cytosol)

52. Maltodextrin phosphorylase (maltohexaose), EC 2.4.1.1
   Maltohexaose + Phosphate <-> D-Glucose 1-phosphate + Maltopentaose  (cytosol)

53. Maltodextrin glucosidase (maltotetraose)
   H2O + Maltotetraose -> D-Glucose + Maltotriose  (cytosol)

Subsystem: Alternate Carbon Metabolism